CTP biosynthesis via de novo pathway in Kalanchoe fedtschenkoi

Class: Pyrimidine metabolism. Proteins placed by automatic annotation (unreviewed entries).

Sub-pathway: CTP from UDP
Step 2 of 2: CTP synthase (glutamine hydrolyzing) (EC 6.3.4.2). Genes: Kaladp0040s0020.v1.1 (A0A7N0TLK3), Kaladp0085s0081.v1.1 (A0A7N0UU62), Kaladp0085s0010.v1.1 (A0A7N0UVG9)
  UTP + L-glutamine + ATP + H2O = CTP + L-glutamate + ADP + phosphate + 2 H(+) [RHEA:26426]

Not placed at a step:
Other members. Genes: Kaladp0059s0110.v1.1 (A0A7N0UA99), Kaladp0101s0006.v1.1 (A0A7N0V3R4), Kaladp0043s0235.v1.1 (A0A7N0ZWW0)
